Histidine metabolism - Fluviibacter phosphoraccumulans
KEGG pathway fpho00340
Organism: Fluviibacter phosphoraccumulans (Prokaryotes > Bacteria > Betaproteobacteria > Fluviibacter)
Projected from a reference pathway through KEGG orthologs, so not all of it need apply to this organism.
Only part of this genome's gene assignments is listed here.
Class: Metabolism > Amino acid metabolism

[Histidine biosynthesis, PRPP => histidine (module M00026, complete in this genome)]
(1) 5-Phospho-alpha-D-ribose 1-diphosphate <=> 1-(5-Phospho-D-ribosyl)-ATP. 1-(5-Phospho-D-ribosyl)-ATP + Diphosphate <=> ATP + 5-Phospho-alpha-D-ribose 1-diphosphate (R01071, EC 2.4.2.17). Catalysed by ATP phosphoribosyltransferase: hisG (SHINM1_013350); ATP phosphoribosyltransferase regulatory subunit: hisZ (SHINM1_003320).
(2) 1-(5-Phospho-D-ribosyl)-ATP => Phosphoribosyl-AMP. 1-(5-Phospho-D-ribosyl)-ATP + H2O <=> Phosphoribosyl-AMP + Diphosphate (R04035, EC 3.6.1.31). Catalysed by phosphoribosyl-ATP pyrophosphohydrolase: hisE (SHINM1_013250).
(3) Phosphoribosyl-AMP => 5-(5-Phospho-D-ribosylaminoformimino)-1-(5-phosphoribosyl)-imidazole-4-carboxamide. Phosphoribosyl-AMP + H2O <=> 5-(5-Phospho-D-ribosylaminoformimino)-1-(5-phosphoribosyl)-imidazole-4-carboxamide (R04037, EC 3.5.4.19). Catalysed by phosphoribosyl-AMP cyclohydrolase: hisI (SHINM1_013260).
(4) 5-(5-Phospho-D-ribosylaminoformimino)-1-(5-phosphoribosyl)-imidazole-4-carboxamide <=> N-(5'-Phospho-D-1'-ribulosylformimino)-5-amino-1-(5''-phospho-D-ribosyl)-4-imidazolecarboxamide (R04640, EC 5.3.1.16). Catalysed by phosphoribosylformimino-5-aminoimidazole carboxamide ribotide isomerase: hisA (SHINM1_013280).
(5) N-(5'-Phospho-D-1'-ribulosylformimino)-5-amino-1-(5''-phospho-D-ribosyl)-4-imidazolecarboxamide => D-erythro-1-(Imidazol-4-yl)glycerol 3-phosphate. N-(5'-Phospho-D-1'-ribulosylformimino)-5-amino-1-(5''-phospho-D-ribosyl)-4-imidazolecarboxamide + L-Glutamine <=> D-erythro-1-(Imidazol-4-yl)glycerol 3-phosphate + 1-(5'-Phosphoribosyl)-5-amino-4-imidazolecarboxamide + L-Glutamate (R04558, EC 4.3.2.10). Catalysed by imidazole glycerol-phosphate synthase subunit HisF: hisF (SHINM1_013270); imidazole glycerol-phosphate synthase subunit HisH: hisH (SHINM1_013290).
(6) D-erythro-1-(Imidazol-4-yl)glycerol 3-phosphate => 3-(Imidazol-4-yl)-2-oxopropyl phosphate. D-erythro-1-(Imidazol-4-yl)glycerol 3-phosphate <=> 3-(Imidazol-4-yl)-2-oxopropyl phosphate + H2O (R03457, EC 4.2.1.19). Catalysed by imidazoleglycerol-phosphate dehydratase: hisB (SHINM1_013300).
(7) 3-(Imidazol-4-yl)-2-oxopropyl phosphate <=> L-Histidinol phosphate. L-Histidinol phosphate + 2-Oxoglutarate <=> 3-(Imidazol-4-yl)-2-oxopropyl phosphate + L-Glutamate (R03243, EC 2.6.1.9). Catalysed by histidinol-phosphate aminotransferase: hisC (SHINM1_013310), hisC2 (SHINM1_014320).
(8) L-Histidinol phosphate => L-Histidinol. L-Histidinol phosphate + H2O <=> L-Histidinol + Orthophosphate (R03013, EC 3.1.3.15). Catalysed by histidinol-phosphatase: SHINM1_012650.
(9) L-Histidinol => L-Histidinal. L-Histidinol + NAD+ <=> L-Histidinal + NADH + H+ (R03012, EC 1.1.1.23). Catalysed by histidinol dehydrogenase: hisD (SHINM1_013340).
(10) L-Histidinal => L-Histidine. L-Histidinal + H2O + NAD+ <=> L-Histidine + NADH + H+ (R01163, EC 1.1.1.23). Catalysed by histidinol dehydrogenase: hisD.

[Further reactions]
* L-Glutamate + L-Cysteine => gamma-L-Glutamyl-L-cysteine. ATP + L-Glutamate + L-Cysteine <=> ADP + Orthophosphate + gamma-L-Glutamyl-L-cysteine (R00894, EC 6.3.2.2). Catalysed by glutamate---cysteine ligase: gshA (SHINM1_020860).

[Modules complete in this genome]
* Histidine biosynthesis, PRPP => histidine (M00026)
